Methylglyoxal degradation in Aspergillus novoparasiticus

Class: Secondary metabolite metabolism. Proteins placed by automatic annotation (unreviewed entries).

Sub-pathway: (R)-lactate from methylglyoxal
Step 1 of 2: lactoylglutathione lyase (EC 4.4.1.5). Genes: BDV33DRAFT_166099 (A0A5N6F3B0)
  (R)-S-lactoylglutathione = methylglyoxal + glutathione [RHEA:19069]
Step 2 of 2: hydroxyacylglutathione hydrolase (EC 3.1.2.6). Genes: BDV33DRAFT_164215 (A0A5N6F6V8)
  an S-(2-hydroxyacyl)glutathione + H2O = a 2-hydroxy carboxylate + glutathione + H(+) [RHEA:21864]
